Cysteine Metabolism in Devosia enhydra ATCC 23634
Subsystem of EMBL GEMs Devosia enhydra ATCC 23634, a genome-scale metabolic model of Devosia enhydra ATCC 23634. It holds 10 reactions and 18 genes.
The model file names no subsystems; reactions are grouped by the subsystem or pathway that their identifiers have in BiGG, VMH, KEGG or MetaCyc, so a group may be only a fragment of its pathway.

1. Alanyl aminopeptidase (cys-gly), EC 3.4.13.18
   Cys-Gly + H2O → L-Cysteine + Glycine  (cytosol)
   Genes: WP_072338552.1 or WP_072346227.1 or WP_072346387.1

2. Cysteine Desulfhydrase, EC 4.4.1.8
   L-Cysteine + H2O → Hydrogen sulfide + Ammonium + Pyruvate  (cytosol)
   Genes: WP_072339705.1 or WP_072343914.1

3. Cysteine synthase, EC 2.5.1.65
   O-Acetyl-L-serine + Hydrogen sulfide → Acetate + L-Cysteine + H+  (cytosol)
   Genes: WP_072339695.1

4. Sulfate adenyltransferase, EC 2.7.7.4
   ATP + GTP + H2O + Sulfate → Adenosine 5'-phosphosulfate + GDP + Phosphate + Diphosphate  (cytosol)
   Genes: WP_072338648.1

5. Adenylyl-sulfate kinase, EC 2.7.1.25
   Adenosine 5'-phosphosulfate + ATP → ADP + H+ + 3'-Phosphoadenylyl sulfate  (cytosol)
   Genes: WP_072338434.1

6. Phosphoadenylyl-sulfate reductase (thioredoxin), EC 1.8.4.8
   3'-Phosphoadenylyl sulfate + Reduced thioredoxin → 2 H+ + Adenosine 3',5'-bisphosphate + Sulfite + Oxidized thioredoxin  (cytosol)
   Genes: WP_072339925.1 or WP_072341860.1 or WP_072343906.1

7. 3',5'-bisphosphate nucleotidase, EC 3.1.3.7
   H2O + Adenosine 3',5'-bisphosphate → AMP + Phosphate  (cytosol)
   Genes: WP_084603254.1 or WP_084603373.1

8. Phosphoadenylyl-sulfate reductase (glutaredoxin), EC 1.8.4.8
   Glutaredoxin (reduced) + 3'-Phosphoadenylyl sulfate → Glutaredoxin (oxidized) + 2 H+ + Adenosine 3',5'-bisphosphate + Sulfite  (cytosol)
   Genes: WP_072338578.1 or WP_072344482.1

9. Serine O-acetyltransferase, EC 2.3.1.30
   Acetyl-CoA + L-Serine ⇌ O-Acetyl-L-serine + Coenzyme A  (cytosol)
   Genes: WP_084603331.1 or WP_084603402.1

10. O-acetyl-L-serine sulfhydrylase, EC 2.5.1.47
   O-Acetyl-L-serine + Thiosulfate → Acetate + S-Sulfo-L-cysteine  (cytosol)
   Genes: WP_072340847.1

Genes: WP_072338434.1, WP_072338552.1, WP_072346227.1, WP_072346387.1, WP_084603254.1, WP_084603373.1, WP_072339705.1, WP_072343914.1, WP_072339695.1, WP_072339925.1, WP_072341860.1, WP_072343906.1, WP_072338578.1, WP_072344482.1, WP_072338648.1, WP_084603331.1, WP_084603402.1, WP_072340847.1